GDP-alpha-D-mannose biosynthesis in Bifidobacterium psychraerophilum

Class: Nucleotide-sugar biosynthesis. Proteins placed by automatic annotation (unreviewed entries).

Other members. Genes: BPSY_1717 (A0A087CDF9)
